Protein lipoylation via exogenous pathway in Limosilactobacillus coleohominis 101-4-CHN

Class: Protein modification. Proteins placed by automatic annotation (unreviewed entries).

Sub-pathway: protein N(6)-(lipoyl)lysine from lipoate
Step 1 of 2: lipoate--protein ligase (EC 6.3.1.20). Genes: HMPREF0501_00365 (C7XUJ9)
  L-lysyl-[lipoyl-carrier protein] + (R)-lipoate + ATP = N(6)-[(R)-lipoyl]-L-lysyl-[lipoyl-carrier protein] + AMP + diphosphate + H(+) [RHEA:49288]
